Pathway: Penicillin and cephalosporin biosynthesis - Frateuria edaphi
KEGG pathway fed00311
Organism: Frateuria edaphi (Prokaryotes > Bacteria > other Gammaproteobacteria > Frateuria)
Derived from the reference map by orthology, which does not show that the pathway is active here.
Class: Metabolism > Biosynthesis of other secondary metabolites

[Reactions]
- Penicillin => 6-Aminopenicillanate. Penicillin + H2O <=> Carboxylate + 6-Aminopenicillanate (R02170, EC 3.5.1.11). Catalysed by penicillin G amidase: LQ772_12625.
- Penicillin => Penicilloic acid. Penicillin + H2O <=> Penicilloic acid (R06363, EC 3.5.2.6). Catalysed by beta-lactamase class A: bla (LQ772_14130).
